Path2Models BMID000000141103: Phenylpropanoid biosynthesis
Organism: Tribolium castaneum
3 reactions and 2 genes.
The model assigns no subsystems; reactions are grouped by the KEGG pathway of their KEGG reaction, so a group may be only a fragment of its pathway. Arrows are two-way because the pipeline did not curate directions.

1. Donor:hydrogen-peroxide oxidoreductase, EC 1.11.1.21, 1.11.1.7
   4-hydroxycinnamyl alcohol <-> p-hydroxyphenyl lignin  (intracellular)
   Genes: LOC656825 or Prx6a

2. Donor:hydrogen-peroxide oxidoreductase, EC 1.11.1.21, 1.11.1.7
   coniferol <-> guaiacyl lignin  (intracellular)
   Genes: LOC656825 or Prx6a

3. Donor:hydrogen-peroxide oxidoreductase, EC 1.11.1.21, 1.11.1.7
   sinapyl alcohol <-> syringal lignin  (intracellular)
   Genes: LOC656825 or Prx6a

Genes: LOC656825, Prx6a